EMBL GEMs Allochromatium warmingii DSM 173: Murein Biosynthesis
Organism: Allochromatium warmingii DSM 173
11 reactions and 8 genes.
The model file names no subsystems; reactions are grouped by the subsystem or pathway that their identifiers have in BiGG, VMH, KEGG or MetaCyc, so a group may be only a fragment of its pathway.

1. Murein D,D-carboxypeptidase (murein5p3p) (periplasm), EC 3.4.16.4
   H2O + Two linked disacharide pentapeptide and tripeptide murein units (uncrosslinked, middle of chain) => D-Alanine + Two linked disacharide tetrapeptide and tripeptide murein units (uncrosslinked, middle of chain)  (periplasm)
   Genes: WP_091331761.1 or WP_091333235.1

2. Murein polymerizing transglycosylase
   2 Undecaprenyl-diphospho-N-acetylmuramoyl-(N-acetylglucosamine)-L-ala-D-glu-meso-2,6-diaminopimeloyl-D-ala-D-ala [cytosol] => 2 H+ [cytosol] + 2 Undecaprenyl diphosphate [cytosol] + Two linked disacharide pentapeptide murein units (uncrosslinked, middle of chain) [periplasm]
   Genes: WP_091332917.1 or WP_091333018.1 or WP_091334473.1 or (WP_091332917.1 and WP_091332964.1) or (WP_091332964.1 and WP_091333018.1) or (WP_091332964.1 and WP_091334473.1)

3. Murein crosslinking transpeptidase 1A:(A2pm->D-ala) (periplasm)
   Two linked disacharide pentapeptide murein units (uncrosslinked, middle of chain) => D-Alanine + Two disacharide linked murein units, pentapeptide crosslinked tetrapeptide (A2pm->D-ala) (middle of chain)  (periplasm)
   Genes: WP_091331765.1 or WP_091332097.1 or WP_091333018.1 or WP_091334473.1

4. Murein D,D-carboxypeptidase (murein5px4p) (periplasm), EC 3.4.16.4
   H2O + Two disacharide linked murein units, pentapeptide crosslinked tetrapeptide (A2pm->D-ala) (middle of chain) => D-Alanine + Two disacharide linked murein units, tetrapeptide corsslinked tetrapeptide (A2pm->D-ala) (middle of chain)  (periplasm)
   Genes: WP_091331761.1 or WP_091333235.1

5. Murein crosslinking transpeptidase 1B:(A2pm->A2pm) (periplasm)
   Two linked disacharide pentapeptide murein units (uncrosslinked, middle of chain) => D-Alanyl-D-alanine + Two disacharide linked murein units, pentapeptide corsslinked tripeptide (A2pm->A2pm) (middle of chain)  (periplasm)
   Genes: WP_091333018.1 or WP_091334473.1

6. Murein L,D-carboxypeptidase (murein5px3p) (periplasm), EC 3.4.17.13
   H2O + Two disacharide linked murein units, pentapeptide corsslinked tripeptide (A2pm->A2pm) (middle of chain) => D-Alanyl-D-alanine + Two disacharide linked murein units, tripeptide crosslinked tripeptide (A2pm->A2pm) (middle of chain)  (periplasm)

7. Murein D,D-carboxypeptidase (murein5p5p) (periplasm), EC 3.4.16.4
   H2O + Two linked disacharide pentapeptide murein units (uncrosslinked, middle of chain) => D-Alanine + Two linked disacharide pentapeptide and tetrapeptide murein units (uncrosslinked, middle of chain)  (periplasm)
   Genes: WP_091331761.1 or WP_091333235.1

8. Murein D,D-carboxypeptidase (murein5p4p) (periplasm), EC 3.4.16.4
   H2O + Two linked disacharide pentapeptide and tetrapeptide murein units (uncrosslinked, middle of chain) => D-Alanine + Two linked disacharide tetrapeptide murein units (uncrosslinked, middle of chain)  (periplasm)
   Genes: WP_091331761.1 or WP_091333235.1

9. Murein polymerizing transglycosylase 2 (three linked units)
   Undecaprenyl-diphospho-N-acetylmuramoyl-(N-acetylglucosamine)-L-ala-D-glu-meso-2,6-diaminopimeloyl-D-ala-D-ala [cytosol] + Two linked disacharide pentapeptide murein units (uncrosslinked, middle of chain) [periplasm] => H+ [cytosol] + Undecaprenyl diphosphate [cytosol] + Three linked disacharide pentapeptide murein units (uncrosslinked, middle of chain) [periplasm]
   Genes: WP_091332917.1 or WP_091333018.1 or WP_091334473.1 or (WP_091332917.1 and WP_091332964.1) or (WP_091332964.1 and WP_091333018.1) or (WP_091332964.1 and WP_091334473.1)

10. Murein crosslinking transpeptidase 1A:(A2pm->D-ala) (periplasm)
   Three linked disacharide pentapeptide murein units (uncrosslinked, middle of chain) => 2 D-Alanine + Three disacharide linked murein units (pentapeptide crosslinked tetrapeptide (A2pm->D-ala) tetrapeptide corsslinked tetrapeptide (A2pm->D-ala)) (middle of chain)  (periplasm)
   Genes: WP_091331765.1 or WP_091332097.1 or WP_091333018.1 or WP_091334473.1

11. Murein D,D-carboxypeptidase (murein5px4px4p) (periplasm), EC 3.4.16.4
   H2O + Three disacharide linked murein units (pentapeptide crosslinked tetrapeptide (A2pm->D-ala) tetrapeptide corsslinked tetrapeptide (A2pm->D-ala)) (middle of chain) => D-Alanine + Three disacharide linked murein units (tetrapeptide crosslinked tetrapeptide (A2pm->D-ala) & tetrapeptide corsslinked tetrapeptide (A2pm->D-ala)) (middle of chain)  (periplasm)
   Genes: WP_091331761.1 or WP_091333235.1